Glutathione biosynthesis in Corvus brachyrhynchos

Class: Sulfur metabolism. Proteins placed by automatic annotation (unreviewed entries).

Sub-pathway: glutathione from L-cysteine and L-glutamate
Step 1 of 2: glutamate--cysteine ligase (EC 6.3.2.2). Genes: N302_02579 (A0A091EWD5)
  L-cysteine + L-glutamate + ATP = gamma-L-glutamyl-L-cysteine + ADP + phosphate + H(+) [RHEA:13285]
Step 2 of 2: glutathione synthase (EC 6.3.2.3). Genes: N302_02243 (A0A091ETP2)
  gamma-L-glutamyl-L-cysteine + glycine + ATP = glutathione + ADP + phosphate + H(+) [RHEA:13557]
  gamma-L-glutamyl-(2S)-2-aminobutanoate + glycine + ATP = ophthalmate + ADP + phosphate + H(+) [RHEA:72075]

Not placed at a step:
Other members. Genes: N302_00636 (A0A091F3Z2)
